MapMan bin: RNA processing > tRNA modification > wybutosine modification
Species: Solanum tuberosum
Database: MapMan bin assignment (Mercator4 v7, UniTato)
Identifier: 15.5.5
Parent bin: RNA processing > tRNA modification
Child terms with annotated genes: RNA processing > tRNA modification > wybutosine modification > tRNA 4-demethylwyosine synthase *(TYW1) (2); 15 > 5 > 5 > 2 (1)

RNA processing > tRNA modification > wybutosine modification > tRNA 4-demethylwyosine synthase *(TYW1) (2):
- Soltu.DM.08G014740
- Soltu.DM.04G035340

15 > 5 > 5 > 2 (1):
- Soltu.DM.05G026320
